2021364.4 (emmamglass/bacterialvaginosis_interactions): Purine metabolism
Organism: Bifidobacteriaceae bacterium N170
64 reactions and 59 genes.
The model file names no subsystems; reactions are grouped by the subsystem or pathway that their identifiers have in BiGG, VMH, KEGG or MetaCyc, so a group may be only a fragment of its pathway.
The model names genes by KEGG entries, such as arp:NIES39_A07050. These are probably homologs, not this organism's own genes.

1. Adenylate Cyclase, Nucleus, EC 4.6.1.1
   ATP → cAMP + PPi + H+  (cytosol)
   Genes: arp:NIES39_A07050 or aba:Acid345_2395 or ter:Tery_3412 or lfs:HFV01_24045

2. Guanylate Cyclase, Nucleus, EC 4.6.1.1, 4.6.1.2
   GTP → cGMP + PPi + H+  (cytosol)
   Genes: arp:NIES39_A07050 or aba:Acid345_2395 or ter:Tery_3412 or lfs:HFV01_24045

3. Sulfate Adenylyltransferase, EC 2.7.7.4
   APS + PPi → Sulfate + ATP  (cytosol)
   Genes: azt:TSH58p_03810 or gak:X907_0578 or rpe:RPE_1761 or rpd:RPD_1153 or abq:ABAZ39_06030 or pmob:HG718_01310

4. Adenylylsulfate Kinase, EC 2.7.1.25
   ATP + APS ⇌ 3-phosphoadenylylsulfate + ADP + H+  (cytosol)
   Genes: azt:TSH58p_03810 or gak:X907_0578 or rpe:RPE_1761 or rpd:RPD_1153 or abq:ABAZ39_06030 or pmob:HG718_01310

5. 3.6.4.9-RXN, EC 3.6.1.15, 3.6.1.3, 3.6.1.5
   H2O + ATP → Phosphate + ADP + H+  (cytosol)
   Genes: sta:STHERM_c14920 or cki:Calkr_2296 or cmq:B840_02390

6. Atp:Damp Phosphotransferase, EC 2.7.4.11, 2.7.4.3
   dAMP + ATP + H+ ⇌ dADP + ADP  (cytosol)
   Genes: gvg:HMPREF0421_21262

7. dATP:pyruvate 2-O-phosphotransferase, EC 2.7.1.40
   Phosphoenolpyruvate + H+ + dADP ⇌ dATP + Pyruvate  (cytosol)
   Genes: gvg:HMPREF0421_20976

8. GTP:pyruvate 2-O-phosphotransferase, EC 2.7.1.40
   GDP + Phosphoenolpyruvate + H+ ⇌ Pyruvate + GTP  (cytosol)
   Genes: gvg:HMPREF0421_20976

9. dATP:pyruvate O2-phosphotransferase, EC 2.7.1.40
   dGDP + Phosphoenolpyruvate + H+ ⇌ dGTP + Pyruvate  (cytosol)
   Genes: gvg:HMPREF0421_20976

10. dGTP triphosphohydrolase, EC 3.1.5.1
   H2O + dGTP ⇌ Deoxyguanosine + Triphosphate + H+  (cytosol)
   Genes: gvg:HMPREF0421_20910

11. 2'-Deoxyguanosine 5'-triphosphate diphosphohydrolase, EC 3.6.1.-, 3.6.1.19
   H2O + dGTP → PPi + 2 H+ + dGMP  (cytosol)
   Genes: cst:CLOST_0588 or gvh:HMPREF9231_1158

12. Dgmp Phosphotransferase, EC 2.7.4.12, 2.7.4.8
   dGMP + ATP + H+ ⇌ ADP + dGDP  (cytosol)
   Genes: gvg:HMPREF0421_20760

13. 2'-Deoxyguanosine 5'-diphosphate:oxidized-thioredoxin, EC 1.17.4.1
   GDP + trdrd ⇌ H2O + dGDP + trdox  (cytosol)
   Genes: gvg:HMPREF0421_21332 or gva:HMPREF0424_0176 or jpo:G7058_09485 or mev:Metev_0772

14. 2'-Deoxyadenosine 5'-diphosphate:oxidized-thioredoxin, EC 1.17.4.1
   ADP + trdrd ⇌ H2O + dADP + trdox  (cytosol)
   Genes: gvg:HMPREF0421_21332 or gva:HMPREF0424_0176 or jpo:G7058_09485 or mev:Metev_0772

15. 2'-Deoxyguanosine 5'-monophosphate phosphohydrolase, EC 3.1.3.5
   H2O + dGMP → Phosphate + Deoxyguanosine  (cytosol)
   Genes: nmk:CHR53_23625 or bih:BIP78_1623

16. Adenylokinase, EC 2.7.4.3
   ATP + AMP + H+ ⇌ 2 ADP  (cytosol)
   Genes: gvg:HMPREF0421_21262

17. Amp Phosphoribohydrolase, EC 3.2.2.4
   H2O + AMP ⇌ alpha-D-Ribose 5-phosphate + Adenine  (cytosol)
   Genes: prag:EKN56_03970

18. N-Ribosyladenine Ribohydrolase, EC 3.2.2.1, 3.2.2.7
   Adenosine + H2O ⇌ Adenine + beta-D-Ribofuranose  (cytosol)
   Genes: bbv:HMPREF9228_1466 or gvg:HMPREF0421_21146 or gva:HMPREF0424_1044 or gva:HMPREF0424_0577

19. ADENPRIBOSYLTRAN-RXN, EC 2.4.2.7, 2.4.2.8
   PRPP + Adenine → PPi + AMP + H+  (cytosol)
   Genes: psl:Psta_3613 or syf:Synpcc7942_2454 or gvg:HMPREF0421_20854 or gvg:HMPREF0421_20441

20. Inosinase, EC 3.2.2.1, 3.2.2.2
   Inosine + H2O ⇌ HYXN + beta-D-Ribofuranose  (cytosol)
   Genes: bbv:HMPREF9228_1466 or gvg:HMPREF0421_21146 or gva:HMPREF0424_1044 or gva:HMPREF0424_0577

21. Hypoxanthine Phosphoribosyltransferase, EC 2.4.2.8
   PRPP + HYXN → PPi + H+ + IMP  (cytosol)
   Genes: gvg:HMPREF0421_20441

22. IMP dehydrogenase, EC 1.1.1.205
   IMP + H2O + NAD ⇌ NADH + H+ + XMP  (cytosol)
   Genes: gvg:HMPREF0421_20943 or gvh:HMPREF9231_0768 or bed:BTURN675_524

23. Gmp Synthetase, EC 6.3.4.1, 6.3.5.2
   XMP + ATP + NH3 → PPi + AMP + 3 H+ + GMP  (cytosol)
   Genes: gvh:HMPREF9231_0973

24. Guanylate Kinase, EC 2.7.4.8
   ATP + H+ + GMP ⇌ ADP + GDP  (cytosol)
   Genes: gvg:HMPREF0421_20760

25. 5'-AMP nucleotidase, EC 3.1.3.5
   H2O + GMP ⇌ Phosphate + Guanosine  (cytosol)
   Genes: nmk:CHR53_23625 or bih:BIP78_1623

26. Guanosine ribohydrolase, EC 3.2.2.1
   Guanosine + H2O ⇌ Guanine + beta-D-Ribofuranose  (cytosol)
   Genes: bbv:HMPREF9228_1466 or gvg:HMPREF0421_21146 or gva:HMPREF0424_1044 or gva:HMPREF0424_0577

27. Diphosphate 5-Phospho-Alpha-D-Ribosyltransferase, EC 2.4.2.22, 2.4.2.7, 2.4.2.8
   PRPP + Guanine → GMP + PPi + H+  (cytosol)
   Genes: psl:Psta_3613 or syf:Synpcc7942_2454 or gvg:HMPREF0421_20854 or gvh:HMPREF9231_0433 or gvg:HMPREF0421_20441

28. GMP synthase, EC 6.3.5.2
   H2O + ATP + L-Glutamine + XMP → PPi + AMP + L-Glutamate + 3 H+ + GMP  (cytosol)
   Genes: gvh:HMPREF9231_0973

29. Xanthosine 5'-Phosphate Phosphohydrolase, EC 3.1.3.5
   H2O + XMP → Phosphate + Xanthosine  (cytosol)
   Genes: nmk:CHR53_23625 or bih:BIP78_1623

30. RXN0-363, EC 3.2.2.1, 3.2.2.8
   Xanthosine + H2O ⇌ D-Ribose + XAN  (cytosol)
   Genes: bbv:HMPREF9228_1466 or gvg:HMPREF0421_21146 or gva:HMPREF0424_1044 or gva:HMPREF0424_0577

31. Xmp:Pyrophosphate Phosphoribosyltransferase, EC 2.4.2.22, 2.4.2.8
   PRPP + XAN → PPi + H+ + XMP  (cytosol)
   Genes: gvh:HMPREF9231_0433 or gvg:HMPREF0421_20441

32. 5'-AMP nucleotidase, EC 3.1.3.5, 3.1.3.99
   H2O + IMP ⇌ Phosphate + Inosine  (cytosol)
   Genes: nmk:CHR53_23625 or bih:BIP78_1623

33. ADENYLOSUCCINATE-SYNTHASE-RXN, EC 6.3.4.4
   GTP + L-Aspartate + IMP → Phosphate + GDP + 2 H+ + Adenylosuccinate  (cytosol)
   Genes: gvh:HMPREF9231_1337

34. 6-N-(1,2-dicarboxyethyl)AMP AMP-lyase, EC 4.3.2.2
   Adenylosuccinate ⇌ AMP + Fumarate  (cytosol)
   Genes: gvh:HMPREF9231_0908

35. 6-N-(1,2-Dicarboxyethyl)Amp Amp-Lyase, EC 4.3.2.2
   SAICAR ⇌ AICAR + Fumarate  (cytosol)
   Genes: gvh:HMPREF9231_0908

36. 10-Formyltetrahydrofolate:5'-phosphoribosyl-5-amino-4-, EC 2.1.2.3
   10-Formyltetrahydrofolate + AICAR ⇌ FAICAR + Tetrahydrofolate  (cytosol)
   Genes: gvh:HMPREF9231_0718

37. Phosphoribosylglycinamide Formyltransferase, EC 2.1.2.2
   10-Formyltetrahydrofolate + GAR ⇌ H+ + Tetrahydrofolate + N-Formyl-GAR  (cytosol)
   Genes: gvg:HMPREF0421_20872

38. Phosphoribosylformylglycinamidine Synthase, EC 6.3.5.3
   H2O + ATP + L-Glutamine + N-Formyl-GAR → ADP + Phosphate + L-Glutamate + H+ + 5'-Phosphoribosylformylglycinamidine  (cytosol)
   Genes: gvg:HMPREF0421_20874 or gvh:HMPREF9231_0694

39. Phosphoribosylformylglycinamidine Cyclo-Ligase, EC 6.3.3.1
   5'-Phosphoribosylformylglycinamidine + ATP ⇌ AIR + ADP + Phosphate + H+  (cytosol)
   Genes: gva:HMPREF0424_1033 or erm:EYR00_11420 or clt:CM240_2724

40. 5-Amino-1-(5-Phospho-D-Ribosyl)Imidazole:Carbon-Dioxide Ligase (Adp-Forming), EC 6.3.4.18
   ATP + H2CO3 + AIR → 5-phosphoribosyl-5-carboxyaminoimidazole + ADP + Phosphate + 2 H+  (cytosol)
   Genes: gvg:HMPREF0421_20882

41. IMP 1,2-hydrolase (decyclizing), EC 2.1.2.3, 3.5.4.10
   FAICAR → H2O + IMP  (cytosol)
   Genes: gvh:HMPREF9231_0718

42. 5-carboxyamino-1-(5-phospho-D-ribosyl)imidazole carboxymutase, EC 5.4.99.18
   5'-Phosphoribosyl-4-carboxy-5-aminoimidazole → 5-phosphoribosyl-5-carboxyaminoimidazole + H+  (cytosol)
   Genes: gvg:HMPREF0421_20883

43. Phosphoribosylaminoimidazole-Succinocarboxamide Synthetase, EC 6.3.2.6
   ATP + L-Aspartate + 5'-Phosphoribosyl-4-carboxy-5-aminoimidazole → ADP + Phosphate + 2 H+ + SAICAR  (cytosol)
   Genes: gvh:HMPREF9231_0695

44. 1-(5'-Phosphoribosyl)-5-Amino-4-Imidazolecarboxamide:Pyrophosphate Phosphoribosyltransferase, EC 2.4.2.7
   5-Amino-4-imidazolecarboxyamide + PRPP → AICAR + PPi + H+  (cytosol)
   Genes: psl:Psta_3613 or syf:Synpcc7942_2454 or gvg:HMPREF0421_20854

45. Glutamine Ribosylpyrophosphate 5-Phosphate Amidotransferase, EC 2.4.2.14
   H2O + L-Glutamine + PRPP → 5-Phosphoribosylamine + PPi + L-Glutamate + H+  (cytosol)
   Genes: gvg:HMPREF0421_20875 or gva:HMPREF0424_1032

46. Phosphoribosylglycinamide Synthetase, EC 6.3.4.13
   ATP + Glycine + 5-Phosphoribosylamine → ADP + Phosphate + H+ + GAR  (cytosol)
   Genes: gvg:HMPREF0421_20877

47. APS:ATP adenylyltransferase, EC 2.7.7.53
   ATP + APS → AppppA + Sulfate + H+  (cytosol)
   Genes: sta:STHERM_c10710

48. P1,P4-Bis(5'-Adenosyl)-Tetraphosphate Adenylohydrolase, EC 3.6.1.17, 3.6.1.61
   H2O + AppppA ⇌ ATP + AMP + H+  (cytosol)
   Genes: pas:Pars_2202

49. ADP:ATP adenylyltransferase, EC 2.7.7.53
   ATP + ADP → Phosphate + H+ + AppppA  (cytosol)
   Genes: sta:STHERM_c10710

50. 2'-Deoxyinosine-5'-triphosphate pyrophosphohydrolase, EC 3.6.1.-, 3.6.1.19
   dITP + H2O → dIMP + PPi + 2 H+  (cytosol)
   Genes: cst:CLOST_0588 or gvh:HMPREF9231_1158

51. GTP diphosphohydrolase (diphosphate-forming), EC 3.6.1.19, 3.6.1.8
   H2O + GTP → PPi + 2 H+ + GMP  (cytosol)
   Genes: cst:CLOST_0588 or gvh:HMPREF9231_1158

52. Inosine 5'-triphosphate pyrophosphohydrolase, EC 3.6.1.-, 3.6.1.19, 3.6.1.8
   ITP + H2O → PPi + 2 H+ + IMP  (cytosol)
   Genes: cst:CLOST_0588 or gvh:HMPREF9231_1158

53. 2',3'-Cyclic GMP 3'-nucleotidohydrolase, EC 3.1.4.16
   2',3'-Cyclic GMP + H2O ⇌ Gp + H+  (cytosol)
   Genes: nmk:CHR53_23625

54. 3'-nucleotidase (GMP), EC 3.1.3.6
   H2O + Gp → Phosphate + Guanosine  (cytosol)
   Genes: nmk:CHR53_23625

55. 2',3'-Cyclic AMP 3'-nucleotidohydrolase, EC 3.1.4.16
   2',3'-Cyclic AMP + H2O ⇌ 3'-AMP + H+  (cytosol)
   Genes: nmk:CHR53_23625

56. 3'-Adenosine monophosphate phosphohydrolase, EC 3.1.3.6
   H2O + 3'-AMP → Phosphate + Adenosine  (cytosol)
   Genes: nmk:CHR53_23625

57. 5'-Nucleotidase, EC 3.1.3.5
   H2O + AMP → Phosphate + Adenosine  (cytosol)
   Genes: nmk:CHR53_23625 or bih:BIP78_1623

58. 2'-Deoxyadenosine 5'-monophosphate phosphohydrolase, EC 3.1.3.5
   H2O + dAMP → Deoxyadenosine + Phosphate  (cytosol)
   Genes: nmk:CHR53_23625 or bih:BIP78_1623

59. Gtp Diphosphokinase, EC 2.7.6.5
   ATP + GTP ⇌ AMP + 2 H+ + Guanosine 5'-triphosphate,3'-diphosphate  (cytosol)
   Genes: gvg:HMPREF0421_21112 or gvh:HMPREF9231_0928

60. Guanosine-5'-Triphosphate,3'-Diphosphate Pyrophosphatase, EC 3.6.1.11, 3.6.1.40
   Guanosine 5'-triphosphate,3'-diphosphate + H2O → Guanosine 3',5'-bis(diphosphate) + Phosphate + H+  (cytosol)
   Genes: gvg:HMPREF0421_20721

61. Guanosine-3',5'-bis(diphosphate) 3'-pyrophosphohydrolase, EC 3.1.7.2
   H2O + Guanosine 3',5'-bis(diphosphate) → PPi + GDP  (cytosol)
   Genes: gvh:HMPREF9231_0928

62. P1,P4-Bis(5'-nucleosyl)-tetraphosphate nucleotidohydrolase, EC 3.6.1.17
   XppppX + H2O → H+ + XMP + XTP  (cytosol)
   Genes: pas:Pars_2202

63. XTP pyrophosphohydrolase, EC 3.6.1.-, 3.6.1.19, 3.6.1.66
   XTP + H2O → PPi + 2 H+ + XMP  (cytosol)
   Genes: cst:CLOST_0588 or gvh:HMPREF9231_1158

64. Bis(5'-Nucleosyl)-Tetraphosphatase (Asymmetrical), EC 3.6.1.17
   GppppG + H2O → GTP + H+ + GMP  (cytosol)
   Genes: pas:Pars_2202